A KEGG organism pathway
Organism: Rufibacter radiotolerans (Prokaryotes > Bacteria > Bacteroidota > Rufibacter)
Projected from a reference pathway through KEGG orthologs, so not all of it need apply to this organism.
Only part of this genome's gene assignments is listed here.

[Reactions]
- 4-Methylcatechol => 2-Hydroxy-5-methyl-cis,cis-muconic semialdehyde. 4-Methylcatechol + Oxygen <=> 2-Hydroxy-5-methyl-cis,cis-muconic semialdehyde (R05295, EC 1.13.11.2). Catalysed by catechol 2,3-dioxygenase: TH63_03695.
- 2-Hydroxy-5-methyl-cis,cis-muconic semialdehyde => 2-Hydroxy-5-methyl-cis,cis-muconate. 2-Hydroxy-5-methyl-cis,cis-muconic semialdehyde + NAD+ + H2O <=> 2-Hydroxy-5-methyl-cis,cis-muconate + NADH + H+ (R05353, EC 1.2.1.85). Catalysed by aminomuconate-semialdehyde/2-hydroxymuconate-6-semialdehyde dehydrogenase: TH63_16330.
- 2,3-Dihydroxytoluene => 2-Hydroxy-6-keto-2,4-heptadienoate. 2,3-Dihydroxytoluene + Oxygen <=> 2-Hydroxy-6-keto-2,4-heptadienoate (R04089, EC 1.13.11.2). Catalysed by catechol 2,3-dioxygenase: TH63_03695.

The pathway described above: Xylene degradation - Rufibacter radiotolerans
KEGG pathway ruf00622
Class: Metabolism > Xenobiotics biodegradation and metabolism
